Organism: Caldicellulosiruptor changbaiensis. Proteins placed by automatic annotation (unreviewed entries).

Sub-pathway: L-leucine from 3-methyl-2-oxobutanoate
Step 1 of 4: 2-isopropylmalate synthase (EC 2.3.3.13). Genes: leuA (ELD05_02630, A0A3T0D2Z3)
  3-methyl-2-oxobutanoate + acetyl-CoA + H2O = (2S)-2-isopropylmalate + CoA + H(+) [RHEA:21524]
Step 2 of 4: 3-isopropylmalate dehydratase (EC 4.2.1.33). Genes: leuD (ELD05_03675, A0A3T0D3M2), leuC (ELD05_03670, A0A3T0D3T5)
  (2R,3S)-3-isopropylmalate = (2S)-2-isopropylmalate [RHEA:32287]
Step 3 of 4: 3-isopropylmalate dehydrogenase (EC 1.1.1.85). Genes: leuB (ELD05_03680, A0A3T0D466)
  (2R,3S)-3-isopropylmalate + NAD(+) = 4-methyl-2-oxopentanoate + CO2 + NADH [RHEA:32271]
Step 4 of 4: branched-chain-amino-acid transaminase (EC 2.6.1.42). Genes: ilvE (ELD05_10780, A0A3T0D7Y0)
  L-valine + 2-oxoglutarate = 3-methyl-2-oxobutanoate + L-glutamate [RHEA:24813]
  L-isoleucine + 2-oxoglutarate = (S)-3-methyl-2-oxopentanoate + L-glutamate [RHEA:24801]
  L-leucine + 2-oxoglutarate = 4-methyl-2-oxopentanoate + L-glutamate [RHEA:18321]

Pathway: L-leucine biosynthesis (amino-acid biosynthesis) in Caldicellulosiruptor changbaiensis.
